Organism: Caproiciproducens galactitolivorans. Proteins placed by automatic annotation (unreviewed entries).

Sub-pathway: D-glyceraldehyde 3-phosphate and acetaldehyde from 2-deoxy-alpha-D-ribose 1-phosphate
Step 2 of 2: deoxyribose-phosphate aldolase (EC 4.1.2.4). Genes: deoC (CAGA_22350, A0A4Z0Y9J1)
  2-deoxy-D-ribose 5-phosphate = D-glyceraldehyde 3-phosphate + acetaldehyde [RHEA:12821]

Pathway: 2-deoxy-D-ribose 1-phosphate degradation (carbohydrate degradation) in Caproiciproducens galactitolivorans.
